Ergosterol biosynthesis in Ascoidea rubescens DSM 1968

Class: Steroid metabolism. Proteins placed by automatic annotation (unreviewed entries).

Sub-pathway: ergosterol from zymosterol
Step 1 of 5: sterol 24-C-methyltransferase (EC 2.1.1.41). Genes: ASCRUDRAFT_139793 (A0A1D2VK46)
  zymosterol + S-adenosyl-L-methionine = fecosterol + S-adenosyl-L-homocysteine + H(+) [RHEA:21128]

Not placed at a step:
Other members. Genes: ASCRUDRAFT_75922 (A0A1D2VI53)
